Organism: Skermanella aerolata. Proteins placed by automatic annotation (unreviewed entries).

Sub-pathway: xanthine from guanine
Step 1 of 1: guanine deaminase (EC 3.5.4.3). Genes: SAE02_10440 (A0A512DKA0)
  guanine + H2O + H(+) = xanthine + NH4(+) [RHEA:14665]

Pathway: guanine degradation (purine metabolism) in Skermanella aerolata.
